Chloroalkane and chloroalkene degradation in Haloarcula marismortui (strain ATCC 43049 / DSM 3752 / JCM 8966 / VKM B-1809)
Subsystem of Path2Models BMID000000141097, a genome-scale metabolic model of Haloarcula marismortui (strain ATCC 43049 / DSM 3752 / JCM 8966 / VKM B-1809). It holds 9 reactions and 31 genes.
The model assigns no subsystems; reactions are grouped by the KEGG pathway of their KEGG reaction, so a group may be only a fragment of its pathway. Arrows are two-way because the pipeline did not curate directions.

1. Chloroacetic acid halidohydrolase (MNXR9912_i), EC 3.8.1.10, 3.8.1.2, 3.8.1.3, 3.8.1.9
   H(+) + glycolate + Cl(-) ⇌ chloroacetate + H2O  (intracellular)
   Genes: RR_RS05105 or MetaCyc_GJDH_781_MONOMER or MetaCyc_GJDH_1475_MONOMER or MetaCyc_GJDH_2656_MONOMER or MetaCyc_GJDH_2819_MONOMER or MetaCyc_GJDH_218_MONOMER

2. Chloroacetaldehyde:NAD+ oxidoreductase (MNXR16009_i), EC 1.2.1.-, 1.2.1.3
   2 H(+) + NADH(2-) + chloroacetate ⇌ chloroacetaldehyde + H2O + NAD(+)  (intracellular)
   Genes: RR_RS03855 or RR_RS04910 or RR_RS12780 or RR_RS15055 or RR_RS15765 or xacF or RR_RS20150 or RR_RS20170 or RR_RS20750

3. R05351 (MNXR16035_i), EC 1.1.1.-
   H(+) + NADH(2-) + acetyl-CoA(4-) ⇌ CoA + oxirane + NAD(+)  (intracellular)
   Genes: RR_RS02335

4. trans-3-Chloro-2-propene-1-ol:NAD+ oxidoreductase (MNXR15972_i), EC 1.1.1.1
   H(+) + NADH(2-) + trans-3-Chloroallyl aldehyde ⇌ 3-chloroprop-2-en-1-ol + NAD(+)  (intracellular)
   Genes: RR_RS02380 or RR_RS02715 or RR_RS02725 or RR_RS03510 or RR_RS03560 or RR_RS03685 or RR_RS03850 or RR_RS04080 or RR_RS04870 or RR_RS09760 or RR_RS10210 or RR_RS12790 or RR_RS13670 or RR_RS19555

5. cis-3-chloro-2-propene-1-ol:NAD+ oxidoreductase (MNXR15973_i), EC 1.1.1.1
   H(+) + NADH(2-) + cis-3-Chloroallyl aldehyde ⇌ cis-3-chloroprop-2-en-1-ol + NAD(+)  (intracellular)
   Genes: RR_RS02380 or RR_RS02715 or RR_RS02725 or RR_RS03510 or RR_RS03560 or RR_RS03685 or RR_RS03850 or RR_RS04080 or RR_RS04870 or RR_RS09760 or RR_RS10210 or RR_RS12790 or RR_RS13670 or RR_RS19555

6. toluene dioxygenase (MNXR61047_i), EC 1.14.12.11
   4 H(+) + 3 Cl(-) + glyoxylate + NAD(+) ⇌ H(+) + NADH(2-) + trichloroethene + H2O + dioxygen  (intracellular)
   Genes: RR_RS07145

7. toluene dioxygenase (MNXR61048_i), EC 1.14.12.11
   5 H(+) + 2 formate + 3 Cl(-) + NAD(+) ⇌ H(+) + NADH(2-) + trichloroethene + 2 H2O + dioxygen  (intracellular)
   Genes: RR_RS07145

8. R05237 (MNXR15975_i), EC 1.2.1.3
   H2O + trans-3-Chloroallyl aldehyde ⇌ 2 H(+) + 3-chloroacrylate  (intracellular)
   Genes: RR_RS03855 or RR_RS04910 or RR_RS12780 or RR_RS15055 or RR_RS15765 or xacF or RR_RS20150 or RR_RS20170 or RR_RS20750

9. R05238 (MNXR59811_i), EC 1.2.1.3
   H2O + cis-3-Chloroallyl aldehyde ⇌ 2 H(+) + cis-3-Chloroacrylic acid  (intracellular)
   Genes: RR_RS03855 or RR_RS04910 or RR_RS12780 or RR_RS15055 or RR_RS15765 or xacF or RR_RS20150 or RR_RS20170 or RR_RS20750

Genes: RR_RS05105, MetaCyc_GJDH_781_MONOMER, MetaCyc_GJDH_1475_MONOMER, MetaCyc_GJDH_2656_MONOMER, MetaCyc_GJDH_2819_MONOMER, MetaCyc_GJDH_218_MONOMER, RR_RS02335, RR_RS02380, RR_RS02715, RR_RS02725, RR_RS03510, RR_RS03560, RR_RS03685, RR_RS03850, RR_RS04080, RR_RS04870, RR_RS09760, RR_RS10210, RR_RS12790, RR_RS13670, RR_RS19555, RR_RS03855, RR_RS04910, RR_RS12780, RR_RS15055, RR_RS15765, xacF, RR_RS20150, RR_RS20170, RR_RS20750, RR_RS07145